AGORA2 Lactobacillus mali KCTC 3596 DSM 20444: genome-scale metabolic model of Lactobacillus mali KCTC 3596 DSM 20444 (version 2.01)
AGORA2 reconstructs the metabolism of human-associated microbes: drafts from KBase/ModelSEED refined with the DEMETER pipeline (Heinken et al. 2023, PMID 36658342).

The model has 1068 reactions, 967 metabolites and 669 genes. Metabolites by compartment: cytoplasm 839, extracellular 128.
Reactions are grouped by the subsystem they have in other AGORA2 strains.

Subsystems (reactions, genes):
- Exchange/demand reaction: 142, 118
- Transport, extracellular: 135, 111
- Glycerophospholipid metabolism: 123, 18
- Fatty acid synthesis: 102, 10
- Nucleotide interconversion: 54, 31
- Cell wall biosynthesis: 47, 26
- Glycolysis/gluconeogenesis: 26, 33
- Pyrimidine synthesis: 23, 14
- Valine, leucine, and isoleucine metabolism: 20, 11
- Methionine and cysteine metabolism: 20, 20
- Ubiquinone and other terpenoid-quinone biosynthesis: 19, 7
- Peptide metabolism: 18, 2
- Pyruvate metabolism: 17, 25
- Arginine and proline metabolism: 16, 18
- Pentose phosphate pathway: 16, 20
- Starch and sucrose metabolism: 15, 5
- Histidine metabolism: 13, 15
- Aminosugar metabolism: 12, 12
- Glycine, serine, alanine, and threonine metabolism: 12, 17
- Fructose and mannose metabolism: 12, 13
- Citric acid cycle: 11, 11
- Purine synthesis: 11, 13
- Folate metabolism: 11, 8
- Lipopolysaccharide biosynthesis: 11, 1
- Terpenoid backbone biosynthesis: 11, 2
- Vitamin B6 metabolism: 10, 8
- NAD metabolism: 10, 7
- Purine catabolism: 9, 10
- Glyoxylate and dicarboxylate metabolism: 9, 5
- CoA synthesis: 8, 8
- Alanine and aspartate metabolism: 8, 11
- Tryptophan metabolism: 8, 7
- Respiration: 7, 13
- Phenylalanine metabolism: 7, 7
- Vitamin B12 metabolism: 6, 1
- Urea cycle: 6, 6
- Glutamate metabolism: 5, 8
- Lysine metabolism: 5, 4
- Squalene and cholesterol synthesis: 5, 5
- Propanoate metabolism: 4, 7
- Butanoate metabolism: 4, 6
- Nucleotide salvage pathway: 4, 5
- Cholesterol metabolism: 4, 3
- Vitamin B2 metabolism: 4, 6
- Galactose metabolism: 4, 6
- Thiamine metabolism: 4, 4
- Pyrimidine catabolism: 3, 3
- Inositol phosphate metabolism: 3, 1
- Tyrosine metabolism: 3, 8
- Unassigned: 3, 2
- Benzoate degradation: 2, 2
- Aminobenzoate degradation: 2, 2
- Pentose and glucuronate interconversions: 2, 4
- Fatty acid oxidation: 2, 4
- Glutathione metabolism: 2, 2
- Biotin metabolism: 2, 6
- Nucleotide sugar metabolism: 2, 2
- Plant polysaccharide degradation: 2, 2
- ROS detoxification: 2, 3
- Transport: 1, 0
- Heme synthesis: 1, 1
- Drug metabolism: 1, 1
- tRNA Charging: 1, 1
- Oxidative phosphorylation: 1, 1
- Methane metabolism: 1, 1
- Lipoate metabolism: 1, 2
- Others: 1, 1
- Sulfur metabolism: 1, 2
- Reactions with no subsystem: 1, 0